16bestgem Fucus serratus MALE, a genome-scale metabolic model of Fucus serratus: subsystems with one or two reactions (part 7 of 12)

1. D-mannose-6-phosphate aldose-ketose-isomerase
   D-mannopyranose 6-phosphate ⇌ β-D-fructofuranose 6-phosphate  (cytosol)
   Genes: (F_serratus_M_contig148_3310_1 and F_serratus_M_contig576_16165_1) or (F_serratus_M_contig283_9118_1) or (F_serratus_M_contig4289_13147_1) or (F_serratus_M_contig2287_7151_1 and F_serratus_M_contig576_16167_1) or (F_serratus_M_contig148_3310_1 and F_serratus_M_contig2287_7151_1 and F_serratus_M_contig576_16167_1 and F_serratus_M_contig283_9118_1 and F_serratus_M_contig576_16165_1) or (F_serratus_M_contig22_6839_1)
Subsystem: D-mannose degradation I

1. D-Mannose 6-phosphate 1,6-phosphomutase
   α-D-mannose 1-phosphate ⇌ D-mannopyranose 6-phosphate  (cytosol)
   Genes: (F_serratus_M_contig1134_1188_1) or (F_serratus_M_contig371_11784_1)
2. D-mannose-6-phosphate aldose-ketose-isomerase
   D-mannopyranose 6-phosphate ⇌ β-D-fructofuranose 6-phosphate  (cytosol)
   Genes: (F_serratus_M_contig148_3310_1 and F_serratus_M_contig576_16165_1) or (F_serratus_M_contig283_9118_1) or (F_serratus_M_contig4289_13147_1) or (F_serratus_M_contig2287_7151_1 and F_serratus_M_contig576_16167_1) or (F_serratus_M_contig148_3310_1 and F_serratus_M_contig2287_7151_1 and F_serratus_M_contig576_16167_1 and F_serratus_M_contig283_9118_1 and F_serratus_M_contig576_16165_1) or (F_serratus_M_contig22_6839_1)
Subsystem: beta-1,4-D-mannosyl-N-acetyl-D-glucosamine degradation

1. D-mannose-6-phosphate aldose-ketose-isomerase
   D-mannopyranose 6-phosphate ⇌ β-D-fructofuranose 6-phosphate  (cytosol)
   Genes: (F_serratus_M_contig148_3310_1 and F_serratus_M_contig576_16165_1) or (F_serratus_M_contig283_9118_1) or (F_serratus_M_contig4289_13147_1) or (F_serratus_M_contig2287_7151_1 and F_serratus_M_contig576_16167_1) or (F_serratus_M_contig148_3310_1 and F_serratus_M_contig2287_7151_1 and F_serratus_M_contig576_16167_1 and F_serratus_M_contig283_9118_1 and F_serratus_M_contig576_16165_1) or (F_serratus_M_contig22_6839_1)
Subsystem: mannitol degradation II

1. D-mannose-6-phosphate aldose-ketose-isomerase
   D-mannopyranose 6-phosphate ⇌ β-D-fructofuranose 6-phosphate  (cytosol)
   Genes: (F_serratus_M_contig148_3310_1 and F_serratus_M_contig576_16165_1) or (F_serratus_M_contig283_9118_1) or (F_serratus_M_contig4289_13147_1) or (F_serratus_M_contig2287_7151_1 and F_serratus_M_contig576_16167_1) or (F_serratus_M_contig148_3310_1 and F_serratus_M_contig2287_7151_1 and F_serratus_M_contig576_16167_1 and F_serratus_M_contig283_9118_1 and F_serratus_M_contig576_16165_1) or (F_serratus_M_contig22_6839_1)
Subsystem: mannitol biosynthesis

1. D-mannose-6-phosphate aldose-ketose-isomerase
   D-mannopyranose 6-phosphate ⇌ β-D-fructofuranose 6-phosphate  (cytosol)
   Genes: (F_serratus_M_contig148_3310_1 and F_serratus_M_contig576_16165_1) or (F_serratus_M_contig283_9118_1) or (F_serratus_M_contig4289_13147_1) or (F_serratus_M_contig2287_7151_1 and F_serratus_M_contig576_16167_1) or (F_serratus_M_contig148_3310_1 and F_serratus_M_contig2287_7151_1 and F_serratus_M_contig576_16167_1 and F_serratus_M_contig283_9118_1 and F_serratus_M_contig576_16165_1) or (F_serratus_M_contig22_6839_1)
Subsystem: PWY3O-1743

1. D-mannose-6-phosphate aldose-ketose-isomerase
   D-mannopyranose 6-phosphate ⇌ β-D-fructofuranose 6-phosphate  (cytosol)
   Genes: (F_serratus_M_contig148_3310_1 and F_serratus_M_contig576_16165_1) or (F_serratus_M_contig283_9118_1) or (F_serratus_M_contig4289_13147_1) or (F_serratus_M_contig2287_7151_1 and F_serratus_M_contig576_16167_1) or (F_serratus_M_contig148_3310_1 and F_serratus_M_contig2287_7151_1 and F_serratus_M_contig576_16167_1 and F_serratus_M_contig283_9118_1 and F_serratus_M_contig576_16165_1) or (F_serratus_M_contig22_6839_1)
2. beta-D-Glucose 6-phosphate ketol-isomerase
   α-D-glucose 6-phosphate ⇌ β-D-fructofuranose 6-phosphate  (cytosol)
   Genes: (F_serratus_M_contig439_13421_1) or (F_serratus_M_contig604_16721_1) or (F_serratus_M_contig71_18296_1) or (F_serratus_M_contig22_6839_1) or (F_serratus_M_contig604_16721_1 and F_serratus_M_contig439_13421_1)
Subsystem: 1,5-anhydrofructose degradation

1. 3-mercaptopyruvate:cyanide sulfurtransferase
   a reduced thioredoxin + 2-oxo-3-sulfanylpropanoate → pyruvate + hydrogen sulfide + an oxidized thioredoxin  (cytosol)
   Genes: (F_serratus_M_contig267_8567_1 and F_serratus_M_contig1790_4905_1) or (F_serratus_M_contig295_9544_1) or (F_serratus_M_contig254_8156_1)
Subsystem: L-cysteine degradation III

1. Hg:NADP+ oxidoreductase
   Hg2+ + NADPH → Hg0 + NADP+ + H+  (cytosol)
   Genes: F_serratus_M_contig1527_3603_1
Subsystem: phenylmercury acetate degradation

1. (R)-2-Methyl-3-oxopropanoyl-CoA CoA-carbonylmutase
   (R)-methylmalonyl-CoA ⇌ succinyl-CoA  (cytosol)
   Genes: (F_serratus_M_contig187_5343_1) or (F_serratus_M_contig694_18042_1) or (F_serratus_M_contig170_4532_1) or (F_serratus_M_contig606_16756_1) or (F_serratus_M_contig773_18993_1) or (F_serratus_M_contig607_16771_1) or (F_serratus_M_contig1248_1880_1) or (F_serratus_M_contig544_15613_1) or (F_serratus_M_contig820_19615_1)
Subsystem: conversion of succinate to propanoate

1. (R)-2-Methyl-3-oxopropanoyl-CoA CoA-carbonylmutase
   (R)-methylmalonyl-CoA ⇌ succinyl-CoA  (cytosol)
   Genes: (F_serratus_M_contig187_5343_1) or (F_serratus_M_contig694_18042_1) or (F_serratus_M_contig170_4532_1) or (F_serratus_M_contig606_16756_1) or (F_serratus_M_contig773_18993_1) or (F_serratus_M_contig607_16771_1) or (F_serratus_M_contig1248_1880_1) or (F_serratus_M_contig544_15613_1) or (F_serratus_M_contig820_19615_1)
2. Propanoyl-CoA:carbon-dioxide ligase (ADP-forming)
   ATP + propanoyl-CoA + hydrogencarbonate ⇌ H+ + (S)-methylmalonyl-CoA + phosphate + ADP  (cytosol)
   Genes: (F_serratus_M_contig587_16375_1) or (F_serratus_M_contig904_20468_1 and F_serratus_M_contig250_7988_1 and F_serratus_M_contig904_20470_1) or (F_serratus_M_contig301_9783_1) or (F_serratus_M_contig1195_1492_1) or (F_serratus_M_contig3075_9933_1) or (F_serratus_M_contig866_20030_1) or (F_serratus_M_contig407_12593_1 and F_serratus_M_contig407_12592_1) or (F_serratus_M_contig587_16375_1 and F_serratus_M_contig5_14782_1)
Subsystem: propanoyl CoA degradation I

1. Methylthioadenosine methylthioribohydrolase
   S-methyl-5'-thioadenosine + H2O → 5-(methylsulfanyl)-D-ribose + adenine  (cytosol)
   Genes: F_serratus_M_contig84_19774_1
Subsystem: S-methyl-5'-thioadenosine degradation IV

1. Homocysteine Methyltransferase
   S-methyl-L-methionine + L-homocysteine → H+ + 2 L-methionine  (cytosol)
   Genes: (F_serratus_M_contig896_20321_1 and F_serratus_M_contig896_20322_1 and F_serratus_M_contig896_20320_1) or (F_serratus_M_contig58_16250_1) or (F_serratus_M_contig2770_8906_1 and F_serratus_M_contig873_20105_1 and F_serratus_M_contig4457_13564_1) or (F_serratus_M_contig2770_8906_1 and F_serratus_M_contig873_20105_1) or (F_serratus_M_contig896_20321_1) or (F_serratus_M_contig896_20322_1 and F_serratus_M_contig896_20320_1) or (F_serratus_M_contig4457_13564_1)
Subsystem: S-methyl-L-methionine cycle

1. GTP:mRNA guanylyltransferase
   a diphospho-5'-ribonucleotide-[mRNA] + GTP + H+ → a 5'-(5'-triphosphoguanosine)-(nucleotide)-[mRNA] + diphosphate  (cytosol)
   Genes: (F_serratus_M_contig1103_972_1) or (F_serratus_M_contig161_4054_1 and F_serratus_M_contig1625_4142_1)
2. S-adenosyl-L-methionine:mRNA (guanine-7-N-)-methyltransferase
   S-adenosyl-L-methionine + a 5'-(5'-triphosphoguanosine)-(nucleotide)-[mRNA] → S-adenosyl-L-homocysteine + a 5'-(N7-methyl 5'-triphosphoguanosine)-(ribonucleotide)-[mRNA]  (cytosol)
   Genes: (F_serratus_M_contig248_7892_1) or (F_serratus_M_contig81_19495_1) or (F_serratus_M_contig26_8346_1)
Subsystem: mRNA capping I

1. 1D-myo-inositol-3-phosphate lyase (isomerizing)
   D-glucopyranose 6-phosphate → 1D-myo-inositol 3-monophosphate  (cytosol)
   Genes: (F_serratus_M_contig4905_14598_1) or (F_serratus_M_contig3226_10386_1)
Subsystem: di-myo-inositol phosphate biosynthesis

1. 1D-myo-inositol-3-phosphate lyase (isomerizing)
   D-glucopyranose 6-phosphate → 1D-myo-inositol 3-monophosphate  (cytosol)
   Genes: (F_serratus_M_contig4905_14598_1) or (F_serratus_M_contig3226_10386_1)
2. 1-phosphatidyl-1D-myo-inositol-3-phosphate 3-phosphohydrolase
   a 1-phosphatidyl-1D-myo-inositol 3-phosphate + H2O → a 1-phosphatidyl-1D-myo-inositol + phosphate  (cytosol)
   Genes: (F_serratus_M_contig848_19868_1) or (F_serratus_M_contig80_19393_1) or (F_serratus_M_contig4289_13147_1) or (F_serratus_M_contig212_6561_1) or (F_serratus_M_contig149_3364_1) or (F_serratus_M_contig41_12673_1) or (F_serratus_M_contig1706_4544_1) or (F_serratus_M_contig20_6000_1) or (F_serratus_M_contig1389_2792_1) or (F_serratus_M_contig6601_17591_1 and F_serratus_M_contig848_19876_1 and F_serratus_M_contig5988_16566_1 and F_serratus_M_contig5270_15323_1 and F_serratus_M_contig3942_12271_1 and F_serratus_M_contig848_19874_1 and F_serratus_M_contig558_15861_1) or (F_serratus_M_contig149_3364_1 and F_serratus_M_contig149_3362_1 and F_serratus_M_contig149_3363_1) or (F_serratus_M_contig1706_4545_1) or (F_serratus_M_contig5270_15324_1) or (F_serratus_M_contig1706_4545_1 and F_serratus_M_contig1706_4544_1) or (F_serratus_M_contig262_8423_1) or (F_serratus_M_contig348_11149_1) or (F_serratus_M_contig149_3364_1 and F_serratus_M_contig149_3363_1) or (F_serratus_M_contig100_106_1)
Subsystem: phosphatidylinositol biosynthesis I (bacteria)

1. 1D-myo-inositol-3-phosphate lyase (isomerizing)
   D-glucopyranose 6-phosphate → 1D-myo-inositol 3-monophosphate  (cytosol)
   Genes: (F_serratus_M_contig4905_14598_1) or (F_serratus_M_contig3226_10386_1)
Subsystem: mycothiol biosynthesis

1. 1D-myo-inositol-3-phosphate lyase (isomerizing)
   D-glucopyranose 6-phosphate → 1D-myo-inositol 3-monophosphate  (cytosol)
   Genes: (F_serratus_M_contig4905_14598_1) or (F_serratus_M_contig3226_10386_1)
2. 1D-myo-Inositol 3-phosphate phosphahydrolase
   1D-myo-inositol 3-monophosphate + H2O → myo-inositol + phosphate  (cytosol)
   Genes: (F_serratus_M_contig632_17177_1 and F_serratus_M_contig747_18706_1) or (F_serratus_M_contig164_4241_1) or (F_serratus_M_contig273_8782_1) or (F_serratus_M_contig747_18706_1) or (F_serratus_M_contig632_17177_1) or (F_serratus_M_contig32_10318_1) or (F_serratus_M_contig64_17303_1) or (F_serratus_M_contig169_4437_1)
Subsystem: myo-inositol biosynthesis

1. myo-Inositol:NAD+ 2-oxidoreductase
   myo-inositol + NAD+ ⇌ NADH + H+ + scyllo-inosose  (cytosol)
   Genes: (F_serratus_M_contig1437_3123_1 and F_serratus_M_contig310_10056_1) or (F_serratus_M_contig2742_8815_1 and F_serratus_M_contig4765_14291_1) or (F_serratus_M_contig83_19696_1 and F_serratus_M_contig2742_8815_1 and F_serratus_M_contig4765_14291_1) or (F_serratus_M_contig83_19696_1)
2. 3-Oxopropanoate:NAD+ oxidoreductase (decarboxylating,
   3-oxopropanoate + CoA + NAD+ → NADH + acetyl-CoA + CO2  (cytosol)
   Genes: (F_serratus_M_contig693_18034_1) or (F_serratus_M_contig3239_10424_1) or (F_serratus_M_contig272_8750_1 and F_serratus_M_contig3669_11661_1) or (F_serratus_M_contig1958_5720_1)
Subsystem: myo-inositol degradation I

1. myo-Inositol:NAD+ 2-oxidoreductase
   myo-inositol + NAD+ ⇌ NADH + H+ + scyllo-inosose  (cytosol)
   Genes: (F_serratus_M_contig1437_3123_1 and F_serratus_M_contig310_10056_1) or (F_serratus_M_contig2742_8815_1 and F_serratus_M_contig4765_14291_1) or (F_serratus_M_contig83_19696_1 and F_serratus_M_contig2742_8815_1 and F_serratus_M_contig4765_14291_1) or (F_serratus_M_contig83_19696_1)
Subsystem: myo-inositol degradation II

1. myo-Inositol:NAD+ 2-oxidoreductase
   myo-inositol + NAD+ ⇌ NADH + H+ + scyllo-inosose  (cytosol)
   Genes: (F_serratus_M_contig1437_3123_1 and F_serratus_M_contig310_10056_1) or (F_serratus_M_contig2742_8815_1 and F_serratus_M_contig4765_14291_1) or (F_serratus_M_contig83_19696_1 and F_serratus_M_contig2742_8815_1 and F_serratus_M_contig4765_14291_1) or (F_serratus_M_contig83_19696_1)
2. 1D-chiro-inositol:NAD+ oxidoreductase
   1D-chiro-inositol + NAD+ ⇌ 1-keto-D-chiro-inositol + NADH + H+  (cytosol)
   Genes: (F_serratus_M_contig2742_8815_1 and F_serratus_M_contig4765_14291_1) or (F_serratus_M_contig83_19696_1 and F_serratus_M_contig2742_8815_1 and F_serratus_M_contig4765_14291_1)
Subsystem: myo-, chiro- and scyllo-inositol degradation

1. myo-Inositol:NAD+ 2-oxidoreductase
   myo-inositol + NAD+ ⇌ NADH + H+ + scyllo-inosose  (cytosol)
   Genes: (F_serratus_M_contig1437_3123_1 and F_serratus_M_contig310_10056_1) or (F_serratus_M_contig2742_8815_1 and F_serratus_M_contig4765_14291_1) or (F_serratus_M_contig83_19696_1 and F_serratus_M_contig2742_8815_1 and F_serratus_M_contig4765_14291_1) or (F_serratus_M_contig83_19696_1)
2. phosphoglucomutase
   α-D-glucopyranose 1-phosphate ⇌ D-glucopyranose 6-phosphate  (cytosol)
   Genes: (F_serratus_M_contig1685_4418_1) or (F_serratus_M_contig2817_9078_1) or (F_serratus_M_contig22_6839_1) or (F_serratus_M_contig43_13210_1) or (F_serratus_M_contig29_9368_1) or (F_serratus_M_contig371_11784_1)
Subsystem: streptomycin biosynthesis

1. ATP:NAD+ 2'-phosphotransferase
   NAD+ + ATP → H+ + NADP+ + ADP  (cytosol)
   Genes: (F_serratus_M_contig1435_3113_1) or (F_serratus_M_contig409_12632_1) or (F_serratus_M_contig90_20394_1) or (F_serratus_M_contig805_19456_1 and F_serratus_M_contig4078_12608_1) or (F_serratus_M_contig111_1048_1) or (F_serratus_M_contig2485_7921_1) or (F_serratus_M_contig833_19721_1) or (F_serratus_M_contig1010_211_1)
2. TRANS-RXN0-277.cp
   NADPH [cytosol] + NAD+ [cytosol] + H+ [cytosol] ⇌ NADP+ [cytosol] + NADH [cytosol] + H+ [extracellular]
   Genes: (F_serratus_M_contig75_18760_1) or (F_serratus_M_contig328_10532_1)
Subsystem: NAD phosphorylation and dephosphorylation

1. ATP:NAD+ 2'-phosphotransferase
   NAD+ + ATP → H+ + NADP+ + ADP  (cytosol)
   Genes: (F_serratus_M_contig1435_3113_1) or (F_serratus_M_contig409_12632_1) or (F_serratus_M_contig90_20394_1) or (F_serratus_M_contig805_19456_1 and F_serratus_M_contig4078_12608_1) or (F_serratus_M_contig111_1048_1) or (F_serratus_M_contig2485_7921_1) or (F_serratus_M_contig833_19721_1) or (F_serratus_M_contig1010_211_1)
Subsystem: PWY-8148

1. ATP:NAD+ 2'-phosphotransferase
   NAD+ + ATP → H+ + NADP+ + ADP  (cytosol)
   Genes: (F_serratus_M_contig1435_3113_1) or (F_serratus_M_contig409_12632_1) or (F_serratus_M_contig90_20394_1) or (F_serratus_M_contig805_19456_1 and F_serratus_M_contig4078_12608_1) or (F_serratus_M_contig111_1048_1) or (F_serratus_M_contig2485_7921_1) or (F_serratus_M_contig833_19721_1) or (F_serratus_M_contig1010_211_1)
2. TRANS-RXN0-277.cp
   NADPH [cytosol] + NAD+ [cytosol] + H+ [cytosol] ⇌ NADP+ [cytosol] + NADH [cytosol] + H+ [extracellular]
   Genes: (F_serratus_M_contig75_18760_1) or (F_serratus_M_contig328_10532_1)
Subsystem: NAD phosphorylation and transhydrogenation

1. NADH dehydrogenase (ubiquinone-8 )
   NADH [cytosol] + a ubiquinone [cytosol] + 5 H+ [cytosol] ⇌ 4 H+ [extracellular] + NAD+ [cytosol] + a ubiquinol [cytosol]
   Genes: (F_serratus_M_contig4289_13150_1 and F_serratus_M_contig921_20626_1) or (F_serratus_M_contig396_12303_1) or (F_serratus_M_contig437_13375_1) or (F_serratus_M_contig97_21028_1) or (F_serratus_M_contig350_11238_1) or (F_serratus_M_contig2328_7318_1) or (F_serratus_M_contig3867_12113_1 and F_serratus_M_contig3553_11395_1) or (F_serratus_M_contig71_18304_1) or (F_serratus_M_contig15_3426_1) or (F_serratus_M_contig409_12631_1) or (F_serratus_M_contig1270_2018_1) or (F_serratus_M_contig103_340_1) or (F_serratus_M_contig54_15529_1) or (F_serratus_M_contig2252_7051_1 and F_serratus_M_contig1385_2779_1 and F_serratus_M_contig6289_17133_1) or (F_serratus_M_contig1249_1885_1 and F_serratus_M_contig722_18467_1) or (F_serratus_M_contig407_12590_1) or (F_serratus_M_contig1_35_1) or (F_serratus_M_contig1387_2789_1) or (F_serratus_M_contig631_17171_1) or (F_serratus_M_contig102_270_1) or (F_serratus_M_contig68_17824_1) or (F_serratus_M_contig229_7159_1) or (F_serratus_M_contig903_20454_1 and F_serratus_M_contig1632_4209_1) or (F_serratus_M_contig12_1558_1) or (F_serratus_M_contig334_10701_1 and F_serratus_M_contig2980_9632_1) or (F_serratus_M_contig545_15619_1) or (F_serratus_M_contig921_20626_1) or (F_serratus_M_contig1530_3663_1 and F_serratus_M_contig4018_12495_1 and F_serratus_M_contig703_18233_1) or (F_serratus_M_contig275_8835_1) or (F_serratus_M_contig1408_2939_1 and F_serratus_M_contig1_35_1) or (F_serratus_M_contig3358_10740_1 and F_serratus_M_contig2043_6220_1 and F_serratus_M_contig407_12590_1) or (F_serratus_M_contig2043_6219_1 and F_serratus_M_contig102_270_1) or (F_serratus_M_contig180_4957_1) or (F_serratus_M_contig2980_9632_1) or (F_serratus_M_contig1408_2939_1) or (F_serratus_M_contig1966_5746_1) or (F_serratus_M_contig1219_1699_1 and F_serratus_M_contig3748_11855_1 and F_serratus_M_contig3371_10804_1 and F_serratus_M_contig892_20293_1 and F_serratus_M_contig1343_2551_1) or (F_serratus_M_contig737_18615_1) or (F_serratus_M_contig4018_12495_1) or (F_serratus_M_contig277_8887_1) or (F_serratus_M_contig703_18233_1) or (F_serratus_M_contig334_10701_1) or (F_serratus_M_contig1385_2779_1 and F_serratus_M_contig6289_17133_1) or (F_serratus_M_contig2043_6219_1) or (F_serratus_M_contig1530_3663_1) or (F_serratus_M_contig2252_7051_1) or (F_serratus_M_contig3358_10740_1) or (F_serratus_M_contig2_5929_1) or (F_serratus_M_contig3358_10740_1 and F_serratus_M_contig2043_6220_1) or (F_serratus_M_contig1331_2479_1) or (F_serratus_M_contig396_12302_1)
Subsystem: NADH to cytochrome bo oxidase electron transfer I

1. NADH dehydrogenase (ubiquinone-8 )
   NADH [cytosol] + a ubiquinone [cytosol] + 5 H+ [cytosol] ⇌ 4 H+ [extracellular] + NAD+ [cytosol] + a ubiquinol [cytosol]
   Genes: (F_serratus_M_contig4289_13150_1 and F_serratus_M_contig921_20626_1) or (F_serratus_M_contig396_12303_1) or (F_serratus_M_contig437_13375_1) or (F_serratus_M_contig97_21028_1) or (F_serratus_M_contig350_11238_1) or (F_serratus_M_contig2328_7318_1) or (F_serratus_M_contig3867_12113_1 and F_serratus_M_contig3553_11395_1) or (F_serratus_M_contig71_18304_1) or (F_serratus_M_contig15_3426_1) or (F_serratus_M_contig409_12631_1) or (F_serratus_M_contig1270_2018_1) or (F_serratus_M_contig103_340_1) or (F_serratus_M_contig54_15529_1) or (F_serratus_M_contig2252_7051_1 and F_serratus_M_contig1385_2779_1 and F_serratus_M_contig6289_17133_1) or (F_serratus_M_contig1249_1885_1 and F_serratus_M_contig722_18467_1) or (F_serratus_M_contig407_12590_1) or (F_serratus_M_contig1_35_1) or (F_serratus_M_contig1387_2789_1) or (F_serratus_M_contig631_17171_1) or (F_serratus_M_contig102_270_1) or (F_serratus_M_contig68_17824_1) or (F_serratus_M_contig229_7159_1) or (F_serratus_M_contig903_20454_1 and F_serratus_M_contig1632_4209_1) or (F_serratus_M_contig12_1558_1) or (F_serratus_M_contig334_10701_1 and F_serratus_M_contig2980_9632_1) or (F_serratus_M_contig545_15619_1) or (F_serratus_M_contig921_20626_1) or (F_serratus_M_contig1530_3663_1 and F_serratus_M_contig4018_12495_1 and F_serratus_M_contig703_18233_1) or (F_serratus_M_contig275_8835_1) or (F_serratus_M_contig1408_2939_1 and F_serratus_M_contig1_35_1) or (F_serratus_M_contig3358_10740_1 and F_serratus_M_contig2043_6220_1 and F_serratus_M_contig407_12590_1) or (F_serratus_M_contig2043_6219_1 and F_serratus_M_contig102_270_1) or (F_serratus_M_contig180_4957_1) or (F_serratus_M_contig2980_9632_1) or (F_serratus_M_contig1408_2939_1) or (F_serratus_M_contig1966_5746_1) or (F_serratus_M_contig1219_1699_1 and F_serratus_M_contig3748_11855_1 and F_serratus_M_contig3371_10804_1 and F_serratus_M_contig892_20293_1 and F_serratus_M_contig1343_2551_1) or (F_serratus_M_contig737_18615_1) or (F_serratus_M_contig4018_12495_1) or (F_serratus_M_contig277_8887_1) or (F_serratus_M_contig703_18233_1) or (F_serratus_M_contig334_10701_1) or (F_serratus_M_contig1385_2779_1 and F_serratus_M_contig6289_17133_1) or (F_serratus_M_contig2043_6219_1) or (F_serratus_M_contig1530_3663_1) or (F_serratus_M_contig2252_7051_1) or (F_serratus_M_contig3358_10740_1) or (F_serratus_M_contig2_5929_1) or (F_serratus_M_contig3358_10740_1 and F_serratus_M_contig2043_6220_1) or (F_serratus_M_contig1331_2479_1) or (F_serratus_M_contig396_12302_1)
Subsystem: NADH to cytochrome bd oxidase electron transfer I

1. NADH dehydrogenase (quinone)
   NADH + menadione + H+ → NAD+ + menadiol  (cytosol)
   Genes: (F_serratus_M_contig97_21028_1) or (F_serratus_M_contig2328_7318_1) or (F_serratus_M_contig71_18304_1) or (F_serratus_M_contig1270_2018_1) or (F_serratus_M_contig103_340_1) or (F_serratus_M_contig54_15529_1) or (F_serratus_M_contig350_11238_1) or (F_serratus_M_contig903_20454_1 and F_serratus_M_contig1632_4209_1) or (F_serratus_M_contig1249_1885_1 and F_serratus_M_contig722_18467_1) or (F_serratus_M_contig1408_2939_1) or (F_serratus_M_contig12_1558_1) or (F_serratus_M_contig1_35_1) or (F_serratus_M_contig334_10701_1 and F_serratus_M_contig2980_9632_1) or (F_serratus_M_contig3867_12113_1 and F_serratus_M_contig3553_11395_1) or (F_serratus_M_contig229_7159_1)
Subsystem: menaquinol-4 biosynthesis II

1. UTP:N-acetyl-alpha-D-glucosamine-1-phosphate uridylyltransferase
   UTP + N-acetyl-α-D-glucosamine 1-phosphate + H+ → UDP-N-acetyl-α-D-glucosamine + diphosphate  (cytosol)
   Genes: (F_serratus_M_contig1371_2731_1) or (F_serratus_M_contig400_12469_1) or (F_serratus_M_contig1361_2661_1) or (F_serratus_M_contig591_16459_1) or (F_serratus_M_contig1361_2661_1 and F_serratus_M_contig1371_2731_1) or (F_serratus_M_contig206_6287_1) or (F_serratus_M_contig2622_8437_1) or (F_serratus_M_contig349_11167_1)
2. Phosphoenolpyruvate:UDP-N-acetyl-D-glucosamine
   UDP-N-acetyl-α-D-glucosamine + phosphoenolpyruvate → UDP-N-acetyl-α-D-glucosamine-enolpyruvate + phosphate  (cytosol)
   Genes: F_serratus_M_contig2719_8740_1
Subsystem: peptidoglycan recycling I

1. ATP:N-acyl-D-mannosamine 6-phosphotransferase
   N-Acetyl-D-mannosamine + ATP → H+ + N-acetyl-D-mannosamine 6-phosphate + ADP  (cytosol)
   Genes: F_serratus_M_contig96_20910_1
2. RXN-9987
   UDP-N-acetyl-α-D-glucosamine + H2O → N-acetyl-α-D-mannosamine + UDP + H+  (cytosol)
   Genes: F_serratus_M_contig96_20910_1
Subsystem: CMP-N-acetylneuraminate biosynthesis I (eukaryotes)

1. ATP:N-acyl-D-mannosamine 6-phosphotransferase
   N-Acetyl-D-mannosamine + ATP → H+ + N-acetyl-D-mannosamine 6-phosphate + ADP  (cytosol)
   Genes: F_serratus_M_contig96_20910_1
Subsystem: N-acetylneuraminate and N-acetylmannosamine degradation I

1. rxn01178
   3 H+ + 3 malonyl-CoA + (E)-4-coumaroyl-CoA → naringenin chalcone + 3 CO2 + 4 CoA  (cytosol)
   Genes: (F_serratus_M_contig113_1159_1 and F_serratus_M_contig1256_1910_1) or (F_serratus_M_contig113_1159_1) or (F_serratus_M_contig1256_1910_1)
Subsystem: xanthohumol biosynthesis

1. rxn01178
   3 H+ + 3 malonyl-CoA + (E)-4-coumaroyl-CoA → naringenin chalcone + 3 CO2 + 4 CoA  (cytosol)
   Genes: (F_serratus_M_contig113_1159_1 and F_serratus_M_contig1256_1910_1) or (F_serratus_M_contig113_1159_1) or (F_serratus_M_contig1256_1910_1)
Subsystem: aromatic polyketides biosynthesis

1. NADPH:nitrate oxidoreductase
   H+ + nitrate + NADPH → nitrite + H2O + NADP+  (cytosol)
   Genes: (F_serratus_M_contig145_3190_1) or (F_serratus_M_contig864_20019_1) or (F_serratus_M_contig8_19284_1)
2. ammonium-hydroxide:NADP+ oxidoreductase
   nitrite + 3 NAD(P)H + 5 H+ → ammonium + 3 NAD(P)+ + 2 H2O  (cytosol)
   Genes: (F_serratus_M_contig645_17385_1) or (F_serratus_M_contig206_6297_1 and F_serratus_M_contig287_9205_1) or (F_serratus_M_contig4765_14292_1 and F_serratus_M_contig2742_8816_1) or (F_serratus_M_contig497_14708_1)
Subsystem: nitrate reduction V (assimilatory)

1. nitrite reductase (NO-forming)
   nitrite + a reduced c-type cytochrome + 2 H+ → nitric oxide + H2O + an oxidized c-type cytochrome  (cytosol)
   Genes: (F_serratus_M_contig4366_13365_1) or (F_serratus_M_contig784_19094_1) or (F_serratus_M_contig579_16206_1) or (F_serratus_M_contig105_510_1) or (F_serratus_M_contig784_19094_1 and F_serratus_M_contig4366_13365_1) or (F_serratus_M_contig609_16798_1 and F_serratus_M_contig4709_14156_1)
Subsystem: nitrifier denitrification

1. nitrite reductase (NO-forming)
   nitrite + a reduced c-type cytochrome + 2 H+ → nitric oxide + H2O + an oxidized c-type cytochrome  (cytosol)
   Genes: (F_serratus_M_contig4366_13365_1) or (F_serratus_M_contig784_19094_1) or (F_serratus_M_contig579_16206_1) or (F_serratus_M_contig105_510_1) or (F_serratus_M_contig784_19094_1 and F_serratus_M_contig4366_13365_1) or (F_serratus_M_contig609_16798_1 and F_serratus_M_contig4709_14156_1)
Subsystem: ammonia oxidation II (anaerobic)

1. nitrite reductase (NO-forming)
   nitrite + a reduced c-type cytochrome + 2 H+ → nitric oxide + H2O + an oxidized c-type cytochrome  (cytosol)
   Genes: (F_serratus_M_contig4366_13365_1) or (F_serratus_M_contig784_19094_1) or (F_serratus_M_contig579_16206_1) or (F_serratus_M_contig105_510_1) or (F_serratus_M_contig784_19094_1 and F_serratus_M_contig4366_13365_1) or (F_serratus_M_contig609_16798_1 and F_serratus_M_contig4709_14156_1)
Subsystem: nitrate reduction VII (denitrification)

1. nitrite reductase (NO-forming)
   nitrite + a reduced c-type cytochrome + 2 H+ → nitric oxide + H2O + an oxidized c-type cytochrome  (cytosol)
   Genes: (F_serratus_M_contig4366_13365_1) or (F_serratus_M_contig784_19094_1) or (F_serratus_M_contig579_16206_1) or (F_serratus_M_contig105_510_1) or (F_serratus_M_contig784_19094_1 and F_serratus_M_contig4366_13365_1) or (F_serratus_M_contig609_16798_1 and F_serratus_M_contig4709_14156_1)
Subsystem: nitrite-dependent anaerobic methane oxidation

1. ATP:4-amino-5-hydroxymethyl-2-methylpyrimidine 5-phosphotransferase
   ATP + 4-amino-2-methyl-5-pyrimidinemethanol → H+ + ADP + 4-amino-2-methyl-5-(phosphooxymethyl)pyrimidine  (cytosol)
   Genes: (F_serratus_M_contig78_19040_1 and F_serratus_M_contig5718_16115_1) or (F_serratus_M_contig1386_2784_1) or (F_serratus_M_contig2474_7870_1 and F_serratus_M_contig841_19794_1)
2. ATP:4-amino-2-methyl-5-phosphomethylpyrimidine phosphotransferase
   4-amino-2-methyl-5-(phosphooxymethyl)pyrimidine + ATP → 4-amino-2-methyl-5-(diphosphooxymethyl)pyrimidine + ADP  (cytosol)
   Genes: (F_serratus_M_contig78_19040_1 and F_serratus_M_contig5718_16115_1) or (F_serratus_M_contig2474_7870_1 and F_serratus_M_contig841_19794_1) or (F_serratus_M_contig1386_2784_1)
Subsystem: hydroxymethylpyrimidine salvage

1. Carbamoyl-phosphate:L-ornithine carbamoyltransferase
   L-ornithine + carbamoyl phosphate ⇌ H+ + L-citrulline + phosphate  (cytosol)
   Genes: (F_serratus_M_contig1988_5858_1) or (F_serratus_M_contig134_2527_1)
2. cyanase
   carbamate + 2 H+ → CO2 + ammonium  (cytosol)
Subsystem: L-citrulline degradation

1. Carbamoyl-phosphate:L-ornithine carbamoyltransferase
   L-ornithine + carbamoyl phosphate ⇌ H+ + L-citrulline + phosphate  (cytosol)
   Genes: (F_serratus_M_contig1988_5858_1) or (F_serratus_M_contig134_2527_1)
Subsystem: L-ornithine degradation II (Stickland reaction)

1. L-Ornithine carboxy-lyase
   H+ + L-ornithine → CO2 + putrescine  (cytosol)
   Genes: (F_serratus_M_contig41_12671_1) or (F_serratus_M_contig896_20329_1) or (F_serratus_M_contig202_6100_1) or (F_serratus_M_contig896_20331_1) or (F_serratus_M_contig262_8423_1) or (F_serratus_M_contig41_12672_1 and F_serratus_M_contig41_12671_1)
2. rxn05118
   4-aminobutanal ⇌ 1-pyrroline + H2O  (cytosol)
Subsystem: superpathway of ornithine degradation

1. L-Ornithine ammonia-lyase(cyclizing)
   L-ornithine → L-proline + ammonium  (cytosol)
   Genes: F_serratus_M_contig612_16862_1 and F_serratus_M_contig949_20818_1
Subsystem: L-proline biosynthesis II (from arginine)

1. L-Ornithine ammonia-lyase(cyclizing)
   L-ornithine → L-proline + ammonium  (cytosol)
   Genes: F_serratus_M_contig612_16862_1 and F_serratus_M_contig949_20818_1
Subsystem: L-ornithine degradation I (L-proline biosynthesis)

1. Oxalate:CoA ligase (AMP-forming)
   CoA + oxalate + ATP → oxalyl-CoA + diphosphate + AMP  (cytosol)
   Genes: F_serratus_M_contig451_13713_1 and F_serratus_M_contig451_13714_1
Subsystem: oxalate degradation VI

1. chorismate:L-glutamine aminotransferase
   chorismate + L-glutamine → 4-amino-4-deoxychorismate + L-glutamate  (cytosol)
   Genes: (F_serratus_M_contig513_15068_1 and F_serratus_M_contig513_15069_1) or (F_serratus_M_contig20_5985_1 and F_serratus_M_contig20_5984_1) or (F_serratus_M_contig513_15069_1)
Subsystem: 4-aminobenzoate biosynthesis

1. chorismate:L-glutamine aminotransferase
   chorismate + L-glutamine → 4-amino-4-deoxychorismate + L-glutamate  (cytosol)
   Genes: (F_serratus_M_contig513_15068_1 and F_serratus_M_contig513_15069_1) or (F_serratus_M_contig20_5985_1 and F_serratus_M_contig20_5984_1) or (F_serratus_M_contig513_15069_1)
Subsystem: chloramphenicol biosynthesis

1. ATP:pantothenate 4'-phosphotransferase
   (R)-pantothenate + ATP → H+ + (R)-4'-phosphopantothenate + ADP  (cytosol)
   Genes: (F_serratus_M_contig348_11147_1) or (F_serratus_M_contig197_5753_1) or (F_serratus_M_contig348_11147_1 and F_serratus_M_contig4717_14176_1) or (F_serratus_M_contig4717_14176_1)
Subsystem: phosphopantothenate biosynthesis II

1. ATP:pantothenate 4'-phosphotransferase
   (R)-pantothenate + ATP → H+ + (R)-4'-phosphopantothenate + ADP  (cytosol)
   Genes: (F_serratus_M_contig348_11147_1) or (F_serratus_M_contig197_5753_1) or (F_serratus_M_contig348_11147_1 and F_serratus_M_contig4717_14176_1) or (F_serratus_M_contig4717_14176_1)
Subsystem: superpathway of coenzyme A biosynthesis III (mammals)

1. PEP carboxylase
   phosphoenolpyruvate + hydrogencarbonate → phosphate + oxaloacetate  (cytosol)
   Genes: (F_serratus_M_contig6776_17793_1 and F_serratus_M_contig580_16274_1 and F_serratus_M_contig1561_3765_1) or (F_serratus_M_contig124_1838_1)
2. Pyruvate:carbon-dioxide ligase (ADP-forming)
   pyruvate + hydrogencarbonate + ATP → H+ + oxaloacetate + ADP + phosphate  (cytosol)
   Genes: (F_serratus_M_contig1622_4120_1) or (F_serratus_M_contig261_8399_1)
Subsystem: Methanobacterium thermoautotrophicum biosynthetic metabolism

1. PEP carboxylase
   phosphoenolpyruvate + hydrogencarbonate → phosphate + oxaloacetate  (cytosol)
   Genes: (F_serratus_M_contig6776_17793_1 and F_serratus_M_contig580_16274_1 and F_serratus_M_contig1561_3765_1) or (F_serratus_M_contig124_1838_1)
2. Carbonic acid hydro-lyase
   hydrogencarbonate + H+ ⇌ CO2 + H2O  (cytosol)
   Genes: (F_serratus_M_contig7365_18605_1 and F_serratus_M_contig759_18840_1 and F_serratus_M_contig759_18841_1) or (F_serratus_M_contig1007_168_1 and F_serratus_M_contig2867_9202_1 and F_serratus_M_contig1730_4661_1 and F_serratus_M_contig3020_9828_1 and F_serratus_M_contig2452_7805_1 and F_serratus_M_contig4870_14508_1 and F_serratus_M_contig1730_4660_1 and F_serratus_M_contig6498_17453_1 and F_serratus_M_contig1164_1354_1 and F_serratus_M_contig1457_3231_1 and F_serratus_M_contig5189_15197_1) or (F_serratus_M_contig225_7042_1) or (F_serratus_M_contig3611_11544_1) or (F_serratus_M_contig3963_12317_1 and F_serratus_M_contig6820_17880_1 and F_serratus_M_contig2971_9602_1 and F_serratus_M_contig360_11515_1 and F_serratus_M_contig535_15438_1 and F_serratus_M_contig535_15437_1 and F_serratus_M_contig889_20262_1 and F_serratus_M_contig3368_10782_1 and F_serratus_M_contig2971_9601_1 and F_serratus_M_contig2971_9599_1 and F_serratus_M_contig535_15439_1 and F_serratus_M_contig2475_7873_1 and F_serratus_M_contig360_11516_1 and F_serratus_M_contig889_20260_1 and F_serratus_M_contig263_8450_1 and F_serratus_M_contig3027_9836_1 and F_serratus_M_contig225_7038_1 and F_serratus_M_contig225_7042_1 and F_serratus_M_contig889_20261_1 and F_serratus_M_contig2897_9271_1) or (F_serratus_M_contig3963_12317_1 and F_serratus_M_contig6820_17880_1 and F_serratus_M_contig2971_9602_1 and F_serratus_M_contig360_11515_1 and F_serratus_M_contig535_15438_1 and F_serratus_M_contig535_15437_1 and F_serratus_M_contig889_20262_1 and F_serratus_M_contig3368_10782_1 and F_serratus_M_contig2971_9601_1 and F_serratus_M_contig2971_9599_1 and F_serratus_M_contig535_15439_1 and F_serratus_M_contig2475_7873_1 and F_serratus_M_contig360_11516_1 and F_serratus_M_contig889_20260_1 and F_serratus_M_contig263_8450_1 and F_serratus_M_contig3027_9836_1 and F_serratus_M_contig225_7038_1 and F_serratus_M_contig889_20261_1 and F_serratus_M_contig2897_9271_1) or (F_serratus_M_contig277_8905_1) or (F_serratus_M_contig759_18841_1 and F_serratus_M_contig759_18840_1 and F_serratus_M_contig7365_18605_1 and F_serratus_M_contig3611_11544_1) or (F_serratus_M_contig3963_12317_1) or (F_serratus_M_contig263_8450_1 and F_serratus_M_contig535_15438_1 and F_serratus_M_contig535_15437_1 and F_serratus_M_contig6820_17880_1 and F_serratus_M_contig535_15439_1) or (F_serratus_M_contig759_18840_1) or (F_serratus_M_contig889_20262_1) or (F_serratus_M_contig360_11515_1 and F_serratus_M_contig2971_9601_1 and F_serratus_M_contig3027_9836_1 and F_serratus_M_contig889_20261_1 and F_serratus_M_contig2475_7873_1) or (F_serratus_M_contig2971_9602_1 and F_serratus_M_contig3368_10782_1 and F_serratus_M_contig2971_9599_1 and F_serratus_M_contig360_11516_1 and F_serratus_M_contig889_20260_1 and F_serratus_M_contig2897_9271_1) or (F_serratus_M_contig2867_9202_1 and F_serratus_M_contig3020_9828_1) or (F_serratus_M_contig225_7038_1) or (F_serratus_M_contig2452_7805_1 and F_serratus_M_contig1730_4660_1 and F_serratus_M_contig4870_14508_1 and F_serratus_M_contig1164_1354_1 and F_serratus_M_contig1457_3231_1 and F_serratus_M_contig5189_15197_1) or (F_serratus_M_contig759_18841_1) or (F_serratus_M_contig468_14073_1)
Subsystem: CO2 fixation into oxaloacetate (anaplerotic)

1. beta-D-Glucose 6-phosphate ketol-isomerase
   α-D-glucose 6-phosphate ⇌ β-D-fructofuranose 6-phosphate  (cytosol)
   Genes: (F_serratus_M_contig439_13421_1) or (F_serratus_M_contig604_16721_1) or (F_serratus_M_contig71_18296_1) or (F_serratus_M_contig22_6839_1) or (F_serratus_M_contig604_16721_1 and F_serratus_M_contig439_13421_1)
Subsystem: D-sorbitol biosynthesis I

1. beta-D-Glucose 6-phosphate ketol-isomerase
   α-D-glucose 6-phosphate ⇌ β-D-fructofuranose 6-phosphate  (cytosol)
   Genes: (F_serratus_M_contig439_13421_1) or (F_serratus_M_contig604_16721_1) or (F_serratus_M_contig71_18296_1) or (F_serratus_M_contig22_6839_1) or (F_serratus_M_contig604_16721_1 and F_serratus_M_contig439_13421_1)
Subsystem: sucrose biosynthesis III

1. 3-Phospho-D-glycerate:NAD+ 2-oxidoreductase
   3-phospho-D-glycerate + NAD+ ⇌ H+ + 3-phosphooxypyruvate + NADH  (cytosol)
   Genes: (F_serratus_M_contig615_16933_1) or (F_serratus_M_contig825_19647_1) or (F_serratus_M_contig46_13896_1) or (F_serratus_M_contig825_19647_1 and F_serratus_M_contig46_13896_1)
2. 3-Phosphoserine:2-oxoglutarate aminotransferase
   O-phospho-L-serine + 2-oxoglutarate ⇌ L-glutamate + 3-phosphooxypyruvate  (cytosol)
   Genes: (F_serratus_M_contig615_16933_1) or (F_serratus_M_contig98_21109_1)
Subsystem: L-cysteine biosynthesis IX (Trichomonas vaginalis)

1. 3-phosphatidyl-1'-glycerol-3'-phosphate synthase
   a CDP-diacylglycerol + sn-glycerol 3-phosphate → CMP + a phosphatidylglycerophosphate + H+  (cytosol)
   Genes: F_serratus_M_contig847_19851_1
2. PGP phosphatase
   a phosphatidylglycerophosphate + H2O → a phosphatidylglycerol + phosphate  (cytosol)
   Genes: (F_serratus_M_contig793_19227_1) or (F_serratus_M_contig95_20828_1) or (F_serratus_M_contig4306_13226_1 and F_serratus_M_contig421_13001_1)
Subsystem: phosphatidylglycerol biosynthesis II (non-plastidic)

1. 3-phosphatidyl-1'-glycerol-3'-phosphate synthase
   a CDP-diacylglycerol + sn-glycerol 3-phosphate → CMP + a phosphatidylglycerophosphate + H+  (cytosol)
   Genes: F_serratus_M_contig847_19851_1
2. PGP phosphatase
   a phosphatidylglycerophosphate + H2O → a phosphatidylglycerol + phosphate  (cytosol)
   Genes: (F_serratus_M_contig793_19227_1) or (F_serratus_M_contig95_20828_1) or (F_serratus_M_contig4306_13226_1 and F_serratus_M_contig421_13001_1)
Subsystem: phosphatidylglycerol biosynthesis I (plastidic)

1. N-Acetyl-D-glucosamine 1-phosphate 1,6-phosphomutase
   N-acetyl-D-glucosamine 6-phosphate ⇌ N-acetyl-α-D-glucosamine 1-phosphate  (cytosol)
   Genes: F_serratus_M_contig43_13210_1
Subsystem: chitin derivatives degradation

1. Acetyl-CoA:orthophosphate acetyltransferase
   acetyl-CoA + phosphate ⇌ acetyl phosphate + CoA  (cytosol)
   Genes: (F_serratus_M_contig883_20205_1 and F_serratus_M_contig3443_11047_1) or (F_serratus_M_contig26_8353_1)
Subsystem: gallate degradation III (anaerobic)

1. Acetyl-CoA:orthophosphate acetyltransferase
   acetyl-CoA + phosphate ⇌ acetyl phosphate + CoA  (cytosol)
   Genes: (F_serratus_M_contig883_20205_1 and F_serratus_M_contig3443_11047_1) or (F_serratus_M_contig26_8353_1)
Subsystem: acetate and ATP formation from acetyl-CoA I

1. Acetyl-CoA:orthophosphate acetyltransferase
   acetyl-CoA + phosphate ⇌ acetyl phosphate + CoA  (cytosol)
   Genes: (F_serratus_M_contig883_20205_1 and F_serratus_M_contig3443_11047_1) or (F_serratus_M_contig26_8353_1)
Subsystem: pyruvate fermentation to acetate IV

1. pyruvate dehydrogenase (NAD+)
   pyruvate + NAD+ + CoA → acetyl-CoA + CO2 + NADH  (cytosol)
   Genes: (F_serratus_M_contig150_3482_1) or (F_serratus_M_contig1626_4145_1) or (F_serratus_M_contig111_1032_1) or (F_serratus_M_contig153_3653_1) or (F_serratus_M_contig236_7475_1)
2. Acetyl-CoA:orthophosphate acetyltransferase
   acetyl-CoA + phosphate ⇌ acetyl phosphate + CoA  (cytosol)
   Genes: (F_serratus_M_contig883_20205_1 and F_serratus_M_contig3443_11047_1) or (F_serratus_M_contig26_8353_1)
Subsystem: pyruvate fermentation to acetate II

1. Acetyl-CoA:orthophosphate acetyltransferase
   acetyl-CoA + phosphate ⇌ acetyl phosphate + CoA  (cytosol)
   Genes: (F_serratus_M_contig883_20205_1 and F_serratus_M_contig3443_11047_1) or (F_serratus_M_contig26_8353_1)
Subsystem: sulfolactate degradation II